Isopentenyl diphosphate biosynthesis via mevalonate pathway in Muntiacus muntjak

Class: Isoprenoid biosynthesis. Proteins placed by automatic annotation (unreviewed entries).

Sub-pathway: isopentenyl diphosphate from (R)-mevalonate
Step 1 of 3: mevalonate kinase (EC 2.7.1.36). Genes: FD754_005783 (A0A5N3WKY5)
  (R)-mevalonate + ATP = (R)-5-phosphomevalonate + ADP + H(+) [RHEA:17065]
Step 2 of 3: phosphomevalonate kinase (EC 2.7.4.2). Genes: FD754_006279 (A0A5N3WKY9)
  (R)-5-phosphomevalonate + ATP = (R)-5-diphosphomevalonate + ADP [RHEA:16341]
